Pyridoxal 5'-phosphate salvage in Labilibaculum antarcticum

Class: Cofactor metabolism. Proteins placed by automatic annotation (unreviewed entries).

Sub-pathway: pyridoxal 5'-phosphate from pyridoxine 5'-phosphate
Step 1 of 1: pyridoxal 5'-phosphate synthase (EC 1.4.3.5). Genes: pdxH (ALGA_3188, A0A1Y1CM35)
  pyridoxine 5'-phosphate + O2 = pyridoxal 5'-phosphate + H2O2 [RHEA:15149]
  pyridoxamine 5'-phosphate + O2 + H2O = pyridoxal 5'-phosphate + H2O2 + NH4(+) [RHEA:15817]
